Pathway: RNA degradation - Serinus canaria (common canary)
KEGG pathway scan03018
Organism: Serinus canaria (common canary) (Eukaryotes > Animals > Birds > Passeriformes)
Projected from a reference pathway through KEGG orthologs, so not all of it need apply to this organism.
Class: Genetic Information Processing > Folding, sorting and degradation

## Interactions and regulation (reference wiring, genes placed by orthology)
- PAN2 binds PAN3.
- PABPC1/PABPC1L/PABPC4 binds TOB2 group (TOB2, BTG1, TOB1, BTG4, BTG2, 103816947 [TOB]).
- PABPC1/PABPC1L/PABPC4 activates PAN3 by binding.
- PABPC1/PABPC1L/PABPC4 activates CNOT8/CNOT7.

## Genes
- PFKP (103812734): ATP-dependent 6-phosphofructokinase, platelet type isoform X3 [K00850; EC 2.7.1.11]
- PFKL (103815490): ATP-dependent 6-phosphofructokinase, liver type [K00850; EC 2.7.1.11]
- PNPT1 (103819244): polyribonucleotide nucleotidyltransferase 1, mitochondrial [K00962; EC 2.7.7.8]
- PARN (103817721): poly(A)-specific ribonuclease PARN isoform X1 [K01148; EC 3.1.13.4]
- PNLDC1 (103820559): poly(A)-specific ribonuclease PNLDC1 isoform X1 [K01148; EC 3.1.13.4]
- ENO1 (103820786): alpha-enolase [K01689; EC 4.2.1.11]
- ENO2 (103827161): gamma-enolase [K01689; EC 4.2.1.11]
- TENT4B (103816619): terminal nucleotidyltransferase 4A [K03514; EC 2.7.7.19]
- TENT4A (103822574): terminal nucleotidyltransferase 4A isoform X1 [K03514; EC 2.7.7.19]
- EXOSC9 (103821411): exosome complex component RRP45 [K03678]
- EXOSC2 (103818998): exosome complex component RRP4 [K03679]
- EXOSC3 (103814214): exosome complex component RRP40 [K03681]
- HSPA9 (103823790): stress-70 protein, mitochondrial isoform X2 [K04043]
- HSPD1 (103814525): 60 kDa heat shock protein, mitochondrial [K04077; EC 5.6.1.7]
- EXOSC1 (103813882): exosome complex component CSL4 isoform X1 [K07573]
- CNOT4 (103813373): CCR4-NOT transcription complex subunit 4 isoform X2 [K10643; EC 2.3.2.27]
- PAN2 (103825040): PAN2-PAN3 deadenylation complex catalytic subunit PAN2 isoform X2 [K12571; EC 3.1.13.4]
- PAN3 (103827337): PAN2-PAN3 deadenylation complex subunit PAN3 isoform X1 [K12572]
- CNOT8 (103817329): CCR4-NOT transcription complex subunit 8 [K12581]
- CNOT7 (103825342): CCR4-NOT transcription complex subunit 7 [K12581]
- DCPS (103822804): m7GpppX diphosphatase [K12584; EC 3.6.1.59]
- DIS3 (103812588): exosome complex exonuclease RRP44 [K12585; EC 3.1.13.-]
- EXOSC8 (103812559): exosome complex component RRP43 [K12586]
- EXOSC6 (103816840): exosome complex component MTR3 [K12587]
- EXOSC7 (103813001): exosome complex component RRP42 [K12589]
- EXOSC5 (103825659): exosome complex component RRP46-like [K12590]
- EXOSC10 (103820857): exosome component 10 isoform X2 [K12591; EC 3.1.13.-]
- C1D (103821358): nuclear nucleic acid-binding protein C1D [K12592]
- MPHOSPH6 (103816735): M-phase phosphoprotein 6 [K12593]
- ZCCHC7 (103823085): zinc finger CCHC domain-containing protein 7 [K12597]
- MTREX (103821095): exosome RNA helicase MTR4 isoform X1 [K12598; EC 5.6.2.6]
- SKIC3 (103821002): tetratricopeptide repeat protein 37 [K12600]
- SKIC8 (103823163): WD repeat-containing protein 61 [K12602]
- CNOT6 (103817286): CCR4-NOT transcription complex subunit 6 isoform X1 [K12603; EC 3.1.13.4]
- CNOT6L (103823436): CCR4-NOT transcription complex subunit 6-like [K12603; EC 3.1.13.4]
- CNOT1 (103816677): CCR4-NOT transcription complex subunit 1 isoform X1 [K12604]
- CNOT2 (103813445): CCR4-NOT transcription complex subunit 2 [K12605]
- CNOT9 (103814351): CCR4-NOT transcription complex subunit 9 [K12606]
- CNOT10 (103812950): CCR4-NOT transcription complex subunit 10 [K12607]
- DCP1A (103817149): mRNA-decapping enzyme 1A isoform X2 [K12610; EC 3.-.-.-]
- DCP1B (103820521): mRNA-decapping enzyme 1B isoform X1 [K12611; EC 3.-.-.-]
- DCP2 (103824109): m7GpppN-mRNA hydrolase isoform X1 [K12613; EC 3.6.1.62]
- DDX6 (103822774): probable ATP-dependent RNA helicase DDX6 [K12614; EC 5.6.2.7]
- EDC3 (103823195): enhancer of mRNA-decapping protein 3 [K12615]
- EDC4 (103816845): enhancer of mRNA-decapping protein 4 [K12616]
- PATL1 (103822137): LOW QUALITY PROTEIN: protein PAT1 homolog 1 [K12617]
- XRN1 (103815415): 5'-3' exoribonuclease 1 isoform X1 [K12618; EC 3.1.13.-]
- XRN2 (103819264): 5'-3' exoribonuclease 2 [K12619; EC 3.1.13.-]
- LSM1 (103822746): U6 snRNA-associated Sm-like protein LSm1 [K12620]
- LSM3 (103817170): U6 snRNA-associated Sm-like protein LSm3 [K12622]
- LSM4 (103824704): U6 snRNA-associated Sm-like protein LSm4 [K12623]
- LSM5 (103821492): U6 snRNA-associated Sm-like protein LSm5 [K12624]
- LSM6 (103826076): U6 snRNA-associated Sm-like protein LSm6 [K12625]
- LSM7 (103821970): U6 snRNA-associated Sm-like protein LSm7 [K12626]
- LSM8 (103813469): LSM8 homolog, U6 small nuclear RNA associated isoform X1 [K12627]
- PABPC1 (103813885): polyadenylate-binding protein 1 [K13126]
- PABPC1L (103818799): polyadenylate-binding protein 1-like [K13126]
- PABPC4 (103823496): polyadenylate-binding protein 4 [K13126]
- DHX36 (103815256): ATP-dependent DNA/RNA helicase DHX36 [K14442; EC 5.6.2.6]
- TOB2 (103813296): protein Tob2 [K14443]
- BTG1 (103813651): LOW QUALITY PROTEIN: protein BTG1 [K14443]
- 103816947: protein BTG1-like [K14443]
- TOB1 (103819814): protein Tob1 [K14443]
- BTG4 (103822990): protein BTG4 [K14443]
- BTG2 (103824512): protein BTG2 [K14443]
- DIS3L (103816112): DIS3-like exonuclease 1 isoform X2 [K18681; EC 3.1.13.-]
